Naphthalene degradation - Iocasia frigidifontis
KEGG pathway ifn00626
Organism: Iocasia frigidifontis (Prokaryotes > Bacteria > Clostridia > Iocasia)
Derived from the reference map by orthology, which does not show that the pathway is active here.
Class: Metabolism > Xenobiotics biodegradation and metabolism

## Reactions
1-Hydroxymethylnaphthalene => 1-Naphthaldehyde. 1-Hydroxymethylnaphthalene + NAD+ <=> 1-Naphthaldehyde + NADH + H+ (R06917, EC 1.1.1.1). Catalysed by alcohol dehydrogenase: GM661_09835; acetaldehyde dehydrogenase / alcohol dehydrogenase: adhE (GM661_09375), adhE (GM661_14420).
(2-Naphthyl)methanol => 2-Naphthaldehyde. (2-Naphthyl)methanol + NAD+ <=> 2-Naphthaldehyde + NADH + H+ (R06927, EC 1.1.1.1). Catalysed by alcohol dehydrogenase: GM661_09835; acetaldehyde dehydrogenase / alcohol dehydrogenase: adhE.
